Protoheme biosynthesis in Xylella fastidiosa M23

Class: Porphyrin-containing compound metabolism. Proteins placed by automatic annotation (unreviewed entries).

Other members. Genes: XfasM23_1135 (B2I5B8)
